Organism: Sinocyclocheilus anshuiensis. Proteins placed by automatic annotation (unreviewed entries).

Member: diacylglycerol kinase (ATP) (EC 2.7.1.107). Genes: si:dkey-172j4.3 (A0A671KA13), LOC107668950 (A0A671PDW9), LOC107653341 (A0A671PJ77), LOC107677386 (A0A671QAE7)
  a 1,2-diacyl-sn-glycerol + ATP = a 1,2-diacyl-sn-glycero-3-phosphate + ADP + H(+) [RHEA:10272]
  1,2-di-(9Z-octadecenoyl)-sn-glycerol + ATP = 1,2-di-(9Z-octadecenoyl)-sn-glycero-3-phosphate + ADP + H(+) [RHEA:40327]
Member: diacylglycerol kinase (ATP) (EC 2.7.1.107); acylglycerol kinase (EC 2.7.1.94); ceramide kinase (EC 2.7.1.138). Genes: agk (A0A671SVJ7)
  a 1,2-diacyl-sn-glycerol + ATP = a 1,2-diacyl-sn-glycero-3-phosphate + ADP + H(+) [RHEA:10272]
  1,2-di-(9Z-octadecenoyl)-sn-glycerol + ATP = 1,2-di-(9Z-octadecenoyl)-sn-glycero-3-phosphate + ADP + H(+) [RHEA:40327]
  a 1-acyl-sn-glycerol + ATP = a 1-acyl-sn-glycero-3-phosphate + ADP + H(+) [RHEA:33747]
  1-(5Z,8Z,11Z,14Z-eicosatetraenoyl)-sn-glycerol + ATP = 1-(5Z,8Z,11Z,14Z-eicosatetraenoyl)-sn-glycero-3-phosphate + ADP + H(+) [RHEA:43328]
  a monoacylglycerol + ATP = a monoacyl-sn-glycero-3-phosphate + ADP + H(+) [RHEA:19293]
  an N-acylsphing-4-enine + ATP = an N-acylsphing-4-enine 1-phosphate + ADP + H(+) [RHEA:17929]
  a 2-acylglycerol + ATP = a 2-acyl-sn-glycerol 3-phosphate + ADP + H(+) [RHEA:39847]
  1-hexadecanoyl-sn-glycerol + ATP = 1-hexadecanoyl-sn-glycero-3-phosphate + ADP + H(+) [RHEA:43308]
  N-(hexanoyl)sphing-4-enine + ATP = N-hexanoylsphing-4-enine 1-phosphate + ADP + H(+) [RHEA:43312]
  2-(5Z,8Z,11Z,14Z-eicosatetraenoyl)-glycerol + ATP = 2-(5Z,8Z,11Z,14Z-eicosatetraenoyl)-sn-glycero-3-phosphate + ADP + H(+) [RHEA:43316]
  1-(9Z-octadecenoyl)-sn-glycerol + ATP = 1-(9Z-octadecenoyl)-sn-glycero-3-phosphate + ADP + H(+) [RHEA:41079]
Member: diacylglycerol kinase (ATP) (EC 2.7.1.107); ceramide kinase (EC 2.7.1.138); acylglycerol kinase (EC 2.7.1.94). Genes: agk (A0A671STU8)
  a 1,2-diacyl-sn-glycerol + ATP = a 1,2-diacyl-sn-glycero-3-phosphate + ADP + H(+) [RHEA:10272]
  1,2-di-(9Z-octadecenoyl)-sn-glycerol + ATP = 1,2-di-(9Z-octadecenoyl)-sn-glycero-3-phosphate + ADP + H(+) [RHEA:40327]
  a 2-acylglycerol + ATP = a 2-acyl-sn-glycerol 3-phosphate + ADP + H(+) [RHEA:39847]
  an N-acylsphing-4-enine + ATP = an N-acylsphing-4-enine 1-phosphate + ADP + H(+) [RHEA:17929]
  a 1-acyl-sn-glycerol + ATP = a 1-acyl-sn-glycero-3-phosphate + ADP + H(+) [RHEA:33747]
  1-(5Z,8Z,11Z,14Z-eicosatetraenoyl)-sn-glycerol + ATP = 1-(5Z,8Z,11Z,14Z-eicosatetraenoyl)-sn-glycero-3-phosphate + ADP + H(+) [RHEA:43328]
  a monoacylglycerol + ATP = a monoacyl-sn-glycero-3-phosphate + ADP + H(+) [RHEA:19293]
  1-hexadecanoyl-sn-glycerol + ATP = 1-hexadecanoyl-sn-glycero-3-phosphate + ADP + H(+) [RHEA:43308]
  N-(hexanoyl)sphing-4-enine + ATP = N-hexanoylsphing-4-enine 1-phosphate + ADP + H(+) [RHEA:43312]
  2-(5Z,8Z,11Z,14Z-eicosatetraenoyl)-glycerol + ATP = 2-(5Z,8Z,11Z,14Z-eicosatetraenoyl)-sn-glycero-3-phosphate + ADP + H(+) [RHEA:43316]
  1-(9Z-octadecenoyl)-sn-glycerol + ATP = 1-(9Z-octadecenoyl)-sn-glycero-3-phosphate + ADP + H(+) [RHEA:41079]
Member: diacylglycerol kinase (ATP) (EC 2.7.1.107); ceramide kinase (EC 2.7.1.138); acylglycerol kinase (EC 2.7.1.94). Genes: agk (A0A671SUS9)
  a 1,2-diacyl-sn-glycerol + ATP = a 1,2-diacyl-sn-glycero-3-phosphate + ADP + H(+) [RHEA:10272]
  1,2-di-(9Z-octadecenoyl)-sn-glycerol + ATP = 1,2-di-(9Z-octadecenoyl)-sn-glycero-3-phosphate + ADP + H(+) [RHEA:40327]
  a 2-acylglycerol + ATP = a 2-acyl-sn-glycerol 3-phosphate + ADP + H(+) [RHEA:39847]
  1-hexadecanoyl-sn-glycerol + ATP = 1-hexadecanoyl-sn-glycero-3-phosphate + ADP + H(+) [RHEA:43308]
  N-(hexanoyl)sphing-4-enine + ATP = N-hexanoylsphing-4-enine 1-phosphate + ADP + H(+) [RHEA:43312]
  2-(5Z,8Z,11Z,14Z-eicosatetraenoyl)-glycerol + ATP = 2-(5Z,8Z,11Z,14Z-eicosatetraenoyl)-sn-glycero-3-phosphate + ADP + H(+) [RHEA:43316]
  1-(9Z-octadecenoyl)-sn-glycerol + ATP = 1-(9Z-octadecenoyl)-sn-glycero-3-phosphate + ADP + H(+) [RHEA:41079]
  a 1-acyl-sn-glycerol + ATP = a 1-acyl-sn-glycero-3-phosphate + ADP + H(+) [RHEA:33747]
  1-(5Z,8Z,11Z,14Z-eicosatetraenoyl)-sn-glycerol + ATP = 1-(5Z,8Z,11Z,14Z-eicosatetraenoyl)-sn-glycero-3-phosphate + ADP + H(+) [RHEA:43328]
  an N-acylsphing-4-enine + ATP = an N-acylsphing-4-enine 1-phosphate + ADP + H(+) [RHEA:17929]
  a monoacylglycerol + ATP = a monoacyl-sn-glycero-3-phosphate + ADP + H(+) [RHEA:19293]
Member: diacylglycerol kinase (ATP) (EC 2.7.1.107). Genes: LOC107673269 (A0A671LFN9), dgkzb (A0A671PLA0), LOC107656176 (A0A671Q0T6), LOC107703288 (A0A671RUF3), dgki (A0A671SZ46), ENSSANG00000051935.1 (A0A671TCS9)
  a 1,2-diacyl-sn-glycerol + ATP = a 1,2-diacyl-sn-glycero-3-phosphate + ADP + H(+) [RHEA:10272]
  1,2-di-(9Z-octadecenoyl)-sn-glycerol + ATP = 1,2-di-(9Z-octadecenoyl)-sn-glycero-3-phosphate + ADP + H(+) [RHEA:40327]
  1-octadecanoyl-2-(5Z,8Z,11Z,14Z-eicosatetraenoyl)-sn-glycerol + ATP = 1-octadecanoyl-2-(5Z,8Z,11Z,14Z-eicosatetraenoyl)-sn-glycero-3-phosphate + ADP + H(+) [RHEA:40323]
Member: diacylglycerol kinase (ATP) (EC 2.7.1.107). Genes: LOC107672245 (A0A671JZV2), dgkb (A0A671N3M7), ENSSANG00000020730.1 (A0A671N488), LOC107658284 (A0A671PHR0)
  a 1,2-diacyl-sn-glycerol + ATP = a 1,2-diacyl-sn-glycero-3-phosphate + ADP + H(+) [RHEA:10272]
  1,2-di-(9Z-octadecenoyl)-sn-glycerol + ATP = 1,2-di-(9Z-octadecenoyl)-sn-glycero-3-phosphate + ADP + H(+) [RHEA:40327]
  1-octadecanoyl-2-(5Z,8Z,11Z,14Z-eicosatetraenoyl)-sn-glycerol + ATP = 1-octadecanoyl-2-(5Z,8Z,11Z,14Z-eicosatetraenoyl)-sn-glycero-3-phosphate + ADP + H(+) [RHEA:40323]
  1,2-didecanoyl-sn-glycerol + ATP = 1,2-didecanoyl-sn-glycero-3-phosphate + ADP + H(+) [RHEA:43428]
Member: diacylglycerol kinase (ATP) (EC 2.7.1.107); alkylglycerol kinase (EC 2.7.1.93). Genes: LOC107656176 (A0A671PY75)
  a 1,2-diacyl-sn-glycerol + ATP = a 1,2-diacyl-sn-glycero-3-phosphate + ADP + H(+) [RHEA:10272]
  1,2-di-(9Z-octadecenoyl)-sn-glycerol + ATP = 1,2-di-(9Z-octadecenoyl)-sn-glycero-3-phosphate + ADP + H(+) [RHEA:40327]
  1-octadecanoyl-2-(5Z,8Z,11Z,14Z-eicosatetraenoyl)-sn-glycerol + ATP = 1-octadecanoyl-2-(5Z,8Z,11Z,14Z-eicosatetraenoyl)-sn-glycero-3-phosphate + ADP + H(+) [RHEA:40323]
  1,2-didecanoyl-sn-glycerol + ATP = 1,2-didecanoyl-sn-glycero-3-phosphate + ADP + H(+) [RHEA:43428]
  a 1-O-alkyl-sn-glycerol + ATP = a 1-O-alkyl-sn-glycero-3-phosphate + ADP + H(+) [RHEA:16937]
  1-O-hexadecyl-sn-glycerol + ATP = 1-O-hexadecyl-sn-glycero-3-phosphate + ADP + H(+) [RHEA:41672]
  1-O-hexadecyl-2-acetyl-sn-glycerol + ATP = 1-O-hexadecyl-2-acetyl-sn-glycero-3-phosphate + ADP + H(+) [RHEA:41676]
  1-O-alkyl-2-acyl-sn-glycerol + ATP = 1-O-alkyl-2-acyl-sn-glycero-3-phosphate + ADP + H(+) [RHEA:44072]
  1-O-hexadecyl-2-(5Z,8Z,11Z,14Z-eicosatetraenoyl)-sn-glycerol + ATP = 1-O-hexadecyl-2-(5Z,8Z,11Z,14Z-eicosatetraenoyl)-sn-glycero-3-phosphate + ADP + H(+) [RHEA:40403]
  1-hexadecanoyl-2-(9Z-octadecenoyl)-sn-glycerol + ATP = 1-hexadecanoyl-2-(9Z-octadecenoyl)-sn-glycero-3-phosphate + ADP + H(+) [RHEA:43416]
  1-O-hexadecyl-2-(9Z-octadecenoyl)-sn-glycerol + ATP = 1-O-hexadecyl-2-(9Z-octadecenoyl)-sn-glycero-3-phosphate + ADP + H(+) [RHEA:40407]
  1,2-di-(5Z,8Z,11Z,14Z)-eicosatetraenoyl-sn-glycerol + ATP = 1,2-di-(5Z,8Z,11Z,14Z)-eicosatetraenoyl-sn-glycero-3-phosphate + ADP + H(+) [RHEA:40351]
  1-hexadecanoyl-2-(5Z,8Z,11Z,14Z-eicosatetraenoyl)-sn-glycerol + ATP = 1-hexadecanoyl-2-(5Z,8Z,11Z,14Z-eicosatetraenoyl)-sn-glycero-3-phosphate + ADP + H(+) [RHEA:40335]
  1-eicosanoyl-2-(5Z,8Z,11Z,14Z)-eicosatetraenoyl-sn-glycerol + ATP = 1-eicosanoyl-2-(5Z,8Z,11Z,14Z)-eicosatetraenoyl-sn-glycero-3-phosphate + ADP + H(+) [RHEA:40331]
  1-(9Z-octadecenoyl)-2-hexadecanoyl-sn-glycerol + ATP = 1-(9Z)-octadecenoyl-2-hexadecanoyl-sn-glycero-3-phosphate + ADP + H(+) [RHEA:43420]
  1,2-ditetradecanoyl-sn-glycerol + ATP = 1,2-ditetradecanoyl-sn-glycero-3-phosphate + ADP + H(+) [RHEA:43444]
  1-octadecanoyl-2-(9Z-octadecenoyl)-sn-glycerol + ATP = 1-octadecanoyl-2-(9Z-octadecenoyl)-sn-glycero-3-phosphate + ADP + H(+) [RHEA:43424]
  1-octadecanoyl-2-(4Z,7Z,10Z,13Z,16Z,19Z-docosahexaenoyl)-sn-glycerol + ATP = 1-octadecanoyl-2-(4Z,7Z,10Z,13Z,16Z,19Z-docosahexaenoyl)-sn-glycero-3-phosphate + ADP + H(+) [RHEA:40359]
Member: diacylglycerol kinase (ATP) (EC 2.7.1.107); alkylglycerol kinase (EC 2.7.1.93). Genes: LOC107671885 (A0A671MVV3), LOC107701752 (A0A671SFP7)
  a 1,2-diacyl-sn-glycerol + ATP = a 1,2-diacyl-sn-glycero-3-phosphate + ADP + H(+) [RHEA:10272]
  1,2-di-(9Z-octadecenoyl)-sn-glycerol + ATP = 1,2-di-(9Z-octadecenoyl)-sn-glycero-3-phosphate + ADP + H(+) [RHEA:40327]
  1-octadecanoyl-2-(5Z,8Z,11Z,14Z-eicosatetraenoyl)-sn-glycerol + ATP = 1-octadecanoyl-2-(5Z,8Z,11Z,14Z-eicosatetraenoyl)-sn-glycero-3-phosphate + ADP + H(+) [RHEA:40323]
  1,2-didecanoyl-sn-glycerol + ATP = 1,2-didecanoyl-sn-glycero-3-phosphate + ADP + H(+) [RHEA:43428]
  a 1-O-alkyl-sn-glycerol + ATP = a 1-O-alkyl-sn-glycero-3-phosphate + ADP + H(+) [RHEA:16937]
  1-O-alkyl-2-acyl-sn-glycerol + ATP = 1-O-alkyl-2-acyl-sn-glycero-3-phosphate + ADP + H(+) [RHEA:44072]
  1-O-hexadecyl-sn-glycerol + ATP = 1-O-hexadecyl-sn-glycero-3-phosphate + ADP + H(+) [RHEA:41672]
  1-O-hexadecyl-2-acetyl-sn-glycerol + ATP = 1-O-hexadecyl-2-acetyl-sn-glycero-3-phosphate + ADP + H(+) [RHEA:41676]
  1-O-hexadecyl-2-(5Z,8Z,11Z,14Z-eicosatetraenoyl)-sn-glycerol + ATP = 1-O-hexadecyl-2-(5Z,8Z,11Z,14Z-eicosatetraenoyl)-sn-glycero-3-phosphate + ADP + H(+) [RHEA:40403]
  1-hexadecanoyl-2-(9Z-octadecenoyl)-sn-glycerol + ATP = 1-hexadecanoyl-2-(9Z-octadecenoyl)-sn-glycero-3-phosphate + ADP + H(+) [RHEA:43416]
  1-O-hexadecyl-2-(9Z-octadecenoyl)-sn-glycerol + ATP = 1-O-hexadecyl-2-(9Z-octadecenoyl)-sn-glycero-3-phosphate + ADP + H(+) [RHEA:40407]
  2-(9Z-octadecenoyl)-glycerol + ATP = 2-(9Z-octadecenoyl)-sn-glycero-3-phosphate + ADP + H(+) [RHEA:63328]
  1,2-dihexadecanoyl-sn-glycerol + ATP = 1,2-dihexadecanoyl-sn-glycero-3-phosphate + ADP + H(+) [RHEA:63324]
Member: diacylglycerol kinase (ATP) (EC 2.7.1.107); alkylglycerol kinase (EC 2.7.1.93). Genes: LOC107671885 (A0A671N2Y4)
  a 1,2-diacyl-sn-glycerol + ATP = a 1,2-diacyl-sn-glycero-3-phosphate + ADP + H(+) [RHEA:10272]
  1,2-di-(9Z-octadecenoyl)-sn-glycerol + ATP = 1,2-di-(9Z-octadecenoyl)-sn-glycero-3-phosphate + ADP + H(+) [RHEA:40327]
  1-octadecanoyl-2-(5Z,8Z,11Z,14Z-eicosatetraenoyl)-sn-glycerol + ATP = 1-octadecanoyl-2-(5Z,8Z,11Z,14Z-eicosatetraenoyl)-sn-glycero-3-phosphate + ADP + H(+) [RHEA:40323]
  1,2-didecanoyl-sn-glycerol + ATP = 1,2-didecanoyl-sn-glycero-3-phosphate + ADP + H(+) [RHEA:43428]
  a 1-O-alkyl-sn-glycerol + ATP = a 1-O-alkyl-sn-glycero-3-phosphate + ADP + H(+) [RHEA:16937]
  1-O-alkyl-2-acyl-sn-glycerol + ATP = 1-O-alkyl-2-acyl-sn-glycero-3-phosphate + ADP + H(+) [RHEA:44072]
  1-O-hexadecyl-2-acetyl-sn-glycerol + ATP = 1-O-hexadecyl-2-acetyl-sn-glycero-3-phosphate + ADP + H(+) [RHEA:41676]
  1-O-hexadecyl-sn-glycerol + ATP = 1-O-hexadecyl-sn-glycero-3-phosphate + ADP + H(+) [RHEA:41672]
  1-O-hexadecyl-2-(5Z,8Z,11Z,14Z-eicosatetraenoyl)-sn-glycerol + ATP = 1-O-hexadecyl-2-(5Z,8Z,11Z,14Z-eicosatetraenoyl)-sn-glycero-3-phosphate + ADP + H(+) [RHEA:40403]
  1-hexadecanoyl-2-(9Z-octadecenoyl)-sn-glycerol + ATP = 1-hexadecanoyl-2-(9Z-octadecenoyl)-sn-glycero-3-phosphate + ADP + H(+) [RHEA:43416]
  1-O-hexadecyl-2-(9Z-octadecenoyl)-sn-glycerol + ATP = 1-O-hexadecyl-2-(9Z-octadecenoyl)-sn-glycero-3-phosphate + ADP + H(+) [RHEA:40407]
  1,2-dihexadecanoyl-sn-glycerol + ATP = 1,2-dihexadecanoyl-sn-glycero-3-phosphate + ADP + H(+) [RHEA:63324]
  2-(9Z-octadecenoyl)-glycerol + ATP = 2-(9Z-octadecenoyl)-sn-glycero-3-phosphate + ADP + H(+) [RHEA:63328]
Member: diacylglycerol kinase (ATP) (EC 2.7.1.107); alkylglycerol kinase (EC 2.7.1.93). Genes: LOC107671885 (A0A671MV35)
  a 1,2-diacyl-sn-glycerol + ATP = a 1,2-diacyl-sn-glycero-3-phosphate + ADP + H(+) [RHEA:10272]
  1,2-di-(9Z-octadecenoyl)-sn-glycerol + ATP = 1,2-di-(9Z-octadecenoyl)-sn-glycero-3-phosphate + ADP + H(+) [RHEA:40327]
  1-octadecanoyl-2-(5Z,8Z,11Z,14Z-eicosatetraenoyl)-sn-glycerol + ATP = 1-octadecanoyl-2-(5Z,8Z,11Z,14Z-eicosatetraenoyl)-sn-glycero-3-phosphate + ADP + H(+) [RHEA:40323]
  1,2-didecanoyl-sn-glycerol + ATP = 1,2-didecanoyl-sn-glycero-3-phosphate + ADP + H(+) [RHEA:43428]
  1-O-hexadecyl-sn-glycerol + ATP = 1-O-hexadecyl-sn-glycero-3-phosphate + ADP + H(+) [RHEA:41672]
  1-O-hexadecyl-2-acetyl-sn-glycerol + ATP = 1-O-hexadecyl-2-acetyl-sn-glycero-3-phosphate + ADP + H(+) [RHEA:41676]
  1-O-alkyl-2-acyl-sn-glycerol + ATP = 1-O-alkyl-2-acyl-sn-glycero-3-phosphate + ADP + H(+) [RHEA:44072]
  a 1-O-alkyl-sn-glycerol + ATP = a 1-O-alkyl-sn-glycero-3-phosphate + ADP + H(+) [RHEA:16937]
  1-O-hexadecyl-2-(5Z,8Z,11Z,14Z-eicosatetraenoyl)-sn-glycerol + ATP = 1-O-hexadecyl-2-(5Z,8Z,11Z,14Z-eicosatetraenoyl)-sn-glycero-3-phosphate + ADP + H(+) [RHEA:40403]
  1-hexadecanoyl-2-(9Z-octadecenoyl)-sn-glycerol + ATP = 1-hexadecanoyl-2-(9Z-octadecenoyl)-sn-glycero-3-phosphate + ADP + H(+) [RHEA:43416]
  1-O-hexadecyl-2-(9Z-octadecenoyl)-sn-glycerol + ATP = 1-O-hexadecyl-2-(9Z-octadecenoyl)-sn-glycero-3-phosphate + ADP + H(+) [RHEA:40407]
  1,2-dihexadecanoyl-sn-glycerol + ATP = 1,2-dihexadecanoyl-sn-glycero-3-phosphate + ADP + H(+) [RHEA:63324]
  2-(9Z-octadecenoyl)-glycerol + ATP = 2-(9Z-octadecenoyl)-sn-glycero-3-phosphate + ADP + H(+) [RHEA:63328]
Member: diacylglycerol kinase (ATP) (EC 2.7.1.107); alkylglycerol kinase (EC 2.7.1.93). Genes: LOC107701752 (A0A671SEG3)
  a 1,2-diacyl-sn-glycerol + ATP = a 1,2-diacyl-sn-glycero-3-phosphate + ADP + H(+) [RHEA:10272]
  1,2-di-(9Z-octadecenoyl)-sn-glycerol + ATP = 1,2-di-(9Z-octadecenoyl)-sn-glycero-3-phosphate + ADP + H(+) [RHEA:40327]
  1-octadecanoyl-2-(5Z,8Z,11Z,14Z-eicosatetraenoyl)-sn-glycerol + ATP = 1-octadecanoyl-2-(5Z,8Z,11Z,14Z-eicosatetraenoyl)-sn-glycero-3-phosphate + ADP + H(+) [RHEA:40323]
  1,2-didecanoyl-sn-glycerol + ATP = 1,2-didecanoyl-sn-glycero-3-phosphate + ADP + H(+) [RHEA:43428]
  1-O-hexadecyl-sn-glycerol + ATP = 1-O-hexadecyl-sn-glycero-3-phosphate + ADP + H(+) [RHEA:41672]
  1-O-alkyl-2-acyl-sn-glycerol + ATP = 1-O-alkyl-2-acyl-sn-glycero-3-phosphate + ADP + H(+) [RHEA:44072]
  a 1-O-alkyl-sn-glycerol + ATP = a 1-O-alkyl-sn-glycero-3-phosphate + ADP + H(+) [RHEA:16937]
  1-O-hexadecyl-2-acetyl-sn-glycerol + ATP = 1-O-hexadecyl-2-acetyl-sn-glycero-3-phosphate + ADP + H(+) [RHEA:41676]
  1-O-hexadecyl-2-(9Z-octadecenoyl)-sn-glycerol + ATP = 1-O-hexadecyl-2-(9Z-octadecenoyl)-sn-glycero-3-phosphate + ADP + H(+) [RHEA:40407]
  1-O-hexadecyl-2-(5Z,8Z,11Z,14Z-eicosatetraenoyl)-sn-glycerol + ATP = 1-O-hexadecyl-2-(5Z,8Z,11Z,14Z-eicosatetraenoyl)-sn-glycero-3-phosphate + ADP + H(+) [RHEA:40403]
  1-hexadecanoyl-2-(9Z-octadecenoyl)-sn-glycerol + ATP = 1-hexadecanoyl-2-(9Z-octadecenoyl)-sn-glycero-3-phosphate + ADP + H(+) [RHEA:43416]
  2-(9Z-octadecenoyl)-glycerol + ATP = 2-(9Z-octadecenoyl)-sn-glycero-3-phosphate + ADP + H(+) [RHEA:63328]
  1,2-dihexadecanoyl-sn-glycerol + ATP = 1,2-dihexadecanoyl-sn-glycero-3-phosphate + ADP + H(+) [RHEA:63324]
Member: diacylglycerol kinase (ATP) (EC 2.7.1.107); alkylglycerol kinase (EC 2.7.1.93). Genes: LOC107701752 (A0A671SHK5)
  a 1,2-diacyl-sn-glycerol + ATP = a 1,2-diacyl-sn-glycero-3-phosphate + ADP + H(+) [RHEA:10272]
  1,2-di-(9Z-octadecenoyl)-sn-glycerol + ATP = 1,2-di-(9Z-octadecenoyl)-sn-glycero-3-phosphate + ADP + H(+) [RHEA:40327]
  1-octadecanoyl-2-(5Z,8Z,11Z,14Z-eicosatetraenoyl)-sn-glycerol + ATP = 1-octadecanoyl-2-(5Z,8Z,11Z,14Z-eicosatetraenoyl)-sn-glycero-3-phosphate + ADP + H(+) [RHEA:40323]
  1,2-didecanoyl-sn-glycerol + ATP = 1,2-didecanoyl-sn-glycero-3-phosphate + ADP + H(+) [RHEA:43428]
  1-O-hexadecyl-2-acetyl-sn-glycerol + ATP = 1-O-hexadecyl-2-acetyl-sn-glycero-3-phosphate + ADP + H(+) [RHEA:41676]
  a 1-O-alkyl-sn-glycerol + ATP = a 1-O-alkyl-sn-glycero-3-phosphate + ADP + H(+) [RHEA:16937]
  1-O-hexadecyl-sn-glycerol + ATP = 1-O-hexadecyl-sn-glycero-3-phosphate + ADP + H(+) [RHEA:41672]
  1-O-alkyl-2-acyl-sn-glycerol + ATP = 1-O-alkyl-2-acyl-sn-glycero-3-phosphate + ADP + H(+) [RHEA:44072]
  1-O-hexadecyl-2-(9Z-octadecenoyl)-sn-glycerol + ATP = 1-O-hexadecyl-2-(9Z-octadecenoyl)-sn-glycero-3-phosphate + ADP + H(+) [RHEA:40407]
  1-O-hexadecyl-2-(5Z,8Z,11Z,14Z-eicosatetraenoyl)-sn-glycerol + ATP = 1-O-hexadecyl-2-(5Z,8Z,11Z,14Z-eicosatetraenoyl)-sn-glycero-3-phosphate + ADP + H(+) [RHEA:40403]
  1-hexadecanoyl-2-(9Z-octadecenoyl)-sn-glycerol + ATP = 1-hexadecanoyl-2-(9Z-octadecenoyl)-sn-glycero-3-phosphate + ADP + H(+) [RHEA:43416]
  2-(9Z-octadecenoyl)-glycerol + ATP = 2-(9Z-octadecenoyl)-sn-glycero-3-phosphate + ADP + H(+) [RHEA:63328]
  1,2-dihexadecanoyl-sn-glycerol + ATP = 1,2-dihexadecanoyl-sn-glycero-3-phosphate + ADP + H(+) [RHEA:63324]
Member: diacylglycerol kinase (ATP) (EC 2.7.1.107); alkylglycerol kinase (EC 2.7.1.93). Genes: LOC107656176 (A0A671Q722)
  a 1,2-diacyl-sn-glycerol + ATP = a 1,2-diacyl-sn-glycero-3-phosphate + ADP + H(+) [RHEA:10272]
  1,2-di-(9Z-octadecenoyl)-sn-glycerol + ATP = 1,2-di-(9Z-octadecenoyl)-sn-glycero-3-phosphate + ADP + H(+) [RHEA:40327]
  1-octadecanoyl-2-(5Z,8Z,11Z,14Z-eicosatetraenoyl)-sn-glycerol + ATP = 1-octadecanoyl-2-(5Z,8Z,11Z,14Z-eicosatetraenoyl)-sn-glycero-3-phosphate + ADP + H(+) [RHEA:40323]
  1,2-didecanoyl-sn-glycerol + ATP = 1,2-didecanoyl-sn-glycero-3-phosphate + ADP + H(+) [RHEA:43428]
  1-O-hexadecyl-2-acetyl-sn-glycerol + ATP = 1-O-hexadecyl-2-acetyl-sn-glycero-3-phosphate + ADP + H(+) [RHEA:41676]
  1-O-hexadecyl-sn-glycerol + ATP = 1-O-hexadecyl-sn-glycero-3-phosphate + ADP + H(+) [RHEA:41672]
  a 1-O-alkyl-sn-glycerol + ATP = a 1-O-alkyl-sn-glycero-3-phosphate + ADP + H(+) [RHEA:16937]
  1-O-alkyl-2-acyl-sn-glycerol + ATP = 1-O-alkyl-2-acyl-sn-glycero-3-phosphate + ADP + H(+) [RHEA:44072]
  1-O-hexadecyl-2-(9Z-octadecenoyl)-sn-glycerol + ATP = 1-O-hexadecyl-2-(9Z-octadecenoyl)-sn-glycero-3-phosphate + ADP + H(+) [RHEA:40407]
  1-O-hexadecyl-2-(5Z,8Z,11Z,14Z-eicosatetraenoyl)-sn-glycerol + ATP = 1-O-hexadecyl-2-(5Z,8Z,11Z,14Z-eicosatetraenoyl)-sn-glycero-3-phosphate + ADP + H(+) [RHEA:40403]
  1-hexadecanoyl-2-(9Z-octadecenoyl)-sn-glycerol + ATP = 1-hexadecanoyl-2-(9Z-octadecenoyl)-sn-glycero-3-phosphate + ADP + H(+) [RHEA:43416]
  1-eicosanoyl-2-(5Z,8Z,11Z,14Z)-eicosatetraenoyl-sn-glycerol + ATP = 1-eicosanoyl-2-(5Z,8Z,11Z,14Z)-eicosatetraenoyl-sn-glycero-3-phosphate + ADP + H(+) [RHEA:40331]
  1,2-di-(5Z,8Z,11Z,14Z)-eicosatetraenoyl-sn-glycerol + ATP = 1,2-di-(5Z,8Z,11Z,14Z)-eicosatetraenoyl-sn-glycero-3-phosphate + ADP + H(+) [RHEA:40351]
  1-hexadecanoyl-2-(5Z,8Z,11Z,14Z-eicosatetraenoyl)-sn-glycerol + ATP = 1-hexadecanoyl-2-(5Z,8Z,11Z,14Z-eicosatetraenoyl)-sn-glycero-3-phosphate + ADP + H(+) [RHEA:40335]
  1,2-ditetradecanoyl-sn-glycerol + ATP = 1,2-ditetradecanoyl-sn-glycero-3-phosphate + ADP + H(+) [RHEA:43444]
  1-octadecanoyl-2-(4Z,7Z,10Z,13Z,16Z,19Z-docosahexaenoyl)-sn-glycerol + ATP = 1-octadecanoyl-2-(4Z,7Z,10Z,13Z,16Z,19Z-docosahexaenoyl)-sn-glycero-3-phosphate + ADP + H(+) [RHEA:40359]
  1-octadecanoyl-2-(9Z-octadecenoyl)-sn-glycerol + ATP = 1-octadecanoyl-2-(9Z-octadecenoyl)-sn-glycero-3-phosphate + ADP + H(+) [RHEA:43424]
  1-(9Z-octadecenoyl)-2-hexadecanoyl-sn-glycerol + ATP = 1-(9Z)-octadecenoyl-2-hexadecanoyl-sn-glycero-3-phosphate + ADP + H(+) [RHEA:43420]
Member: diacylglycerol kinase (ATP) (EC 2.7.1.107); alkylglycerol kinase (EC 2.7.1.93). Genes: LOC107671885 (A0A671MVF1)
  a 1,2-diacyl-sn-glycerol + ATP = a 1,2-diacyl-sn-glycero-3-phosphate + ADP + H(+) [RHEA:10272]
  1,2-di-(9Z-octadecenoyl)-sn-glycerol + ATP = 1,2-di-(9Z-octadecenoyl)-sn-glycero-3-phosphate + ADP + H(+) [RHEA:40327]
  1-octadecanoyl-2-(5Z,8Z,11Z,14Z-eicosatetraenoyl)-sn-glycerol + ATP = 1-octadecanoyl-2-(5Z,8Z,11Z,14Z-eicosatetraenoyl)-sn-glycero-3-phosphate + ADP + H(+) [RHEA:40323]
  1,2-didecanoyl-sn-glycerol + ATP = 1,2-didecanoyl-sn-glycero-3-phosphate + ADP + H(+) [RHEA:43428]
  1-O-hexadecyl-2-acetyl-sn-glycerol + ATP = 1-O-hexadecyl-2-acetyl-sn-glycero-3-phosphate + ADP + H(+) [RHEA:41676]
  1-O-hexadecyl-sn-glycerol + ATP = 1-O-hexadecyl-sn-glycero-3-phosphate + ADP + H(+) [RHEA:41672]
  1-O-alkyl-2-acyl-sn-glycerol + ATP = 1-O-alkyl-2-acyl-sn-glycero-3-phosphate + ADP + H(+) [RHEA:44072]
  a 1-O-alkyl-sn-glycerol + ATP = a 1-O-alkyl-sn-glycero-3-phosphate + ADP + H(+) [RHEA:16937]
  1-O-hexadecyl-2-(9Z-octadecenoyl)-sn-glycerol + ATP = 1-O-hexadecyl-2-(9Z-octadecenoyl)-sn-glycero-3-phosphate + ADP + H(+) [RHEA:40407]
  1-O-hexadecyl-2-(5Z,8Z,11Z,14Z-eicosatetraenoyl)-sn-glycerol + ATP = 1-O-hexadecyl-2-(5Z,8Z,11Z,14Z-eicosatetraenoyl)-sn-glycero-3-phosphate + ADP + H(+) [RHEA:40403]
  1-hexadecanoyl-2-(9Z-octadecenoyl)-sn-glycerol + ATP = 1-hexadecanoyl-2-(9Z-octadecenoyl)-sn-glycero-3-phosphate + ADP + H(+) [RHEA:43416]
  2-(9Z-octadecenoyl)-glycerol + ATP = 2-(9Z-octadecenoyl)-sn-glycero-3-phosphate + ADP + H(+) [RHEA:63328]
  1,2-dihexadecanoyl-sn-glycerol + ATP = 1,2-dihexadecanoyl-sn-glycero-3-phosphate + ADP + H(+) [RHEA:63324]
Member: diacylglycerol kinase (ATP) (EC 2.7.1.107); alkylglycerol kinase (EC 2.7.1.93). Genes: LOC107671885 (A0A671MYZ5)
  a 1,2-diacyl-sn-glycerol + ATP = a 1,2-diacyl-sn-glycero-3-phosphate + ADP + H(+) [RHEA:10272]
  1,2-di-(9Z-octadecenoyl)-sn-glycerol + ATP = 1,2-di-(9Z-octadecenoyl)-sn-glycero-3-phosphate + ADP + H(+) [RHEA:40327]
  1-octadecanoyl-2-(5Z,8Z,11Z,14Z-eicosatetraenoyl)-sn-glycerol + ATP = 1-octadecanoyl-2-(5Z,8Z,11Z,14Z-eicosatetraenoyl)-sn-glycero-3-phosphate + ADP + H(+) [RHEA:40323]
  1,2-didecanoyl-sn-glycerol + ATP = 1,2-didecanoyl-sn-glycero-3-phosphate + ADP + H(+) [RHEA:43428]
  1-O-hexadecyl-2-acetyl-sn-glycerol + ATP = 1-O-hexadecyl-2-acetyl-sn-glycero-3-phosphate + ADP + H(+) [RHEA:41676]
  1-O-alkyl-2-acyl-sn-glycerol + ATP = 1-O-alkyl-2-acyl-sn-glycero-3-phosphate + ADP + H(+) [RHEA:44072]
  1-O-hexadecyl-sn-glycerol + ATP = 1-O-hexadecyl-sn-glycero-3-phosphate + ADP + H(+) [RHEA:41672]
  a 1-O-alkyl-sn-glycerol + ATP = a 1-O-alkyl-sn-glycero-3-phosphate + ADP + H(+) [RHEA:16937]
  1-O-hexadecyl-2-(9Z-octadecenoyl)-sn-glycerol + ATP = 1-O-hexadecyl-2-(9Z-octadecenoyl)-sn-glycero-3-phosphate + ADP + H(+) [RHEA:40407]
  1-O-hexadecyl-2-(5Z,8Z,11Z,14Z-eicosatetraenoyl)-sn-glycerol + ATP = 1-O-hexadecyl-2-(5Z,8Z,11Z,14Z-eicosatetraenoyl)-sn-glycero-3-phosphate + ADP + H(+) [RHEA:40403]
  1-hexadecanoyl-2-(9Z-octadecenoyl)-sn-glycerol + ATP = 1-hexadecanoyl-2-(9Z-octadecenoyl)-sn-glycero-3-phosphate + ADP + H(+) [RHEA:43416]
  1,2-dihexadecanoyl-sn-glycerol + ATP = 1,2-dihexadecanoyl-sn-glycero-3-phosphate + ADP + H(+) [RHEA:63324]
  2-(9Z-octadecenoyl)-glycerol + ATP = 2-(9Z-octadecenoyl)-sn-glycero-3-phosphate + ADP + H(+) [RHEA:63328]
Member: diacylglycerol kinase (ATP) (EC 2.7.1.107); alkylglycerol kinase (EC 2.7.1.93). Genes: LOC107656176 (A0A671Q4N4)
  a 1,2-diacyl-sn-glycerol + ATP = a 1,2-diacyl-sn-glycero-3-phosphate + ADP + H(+) [RHEA:10272]
  1,2-di-(9Z-octadecenoyl)-sn-glycerol + ATP = 1,2-di-(9Z-octadecenoyl)-sn-glycero-3-phosphate + ADP + H(+) [RHEA:40327]
  1-octadecanoyl-2-(5Z,8Z,11Z,14Z-eicosatetraenoyl)-sn-glycerol + ATP = 1-octadecanoyl-2-(5Z,8Z,11Z,14Z-eicosatetraenoyl)-sn-glycero-3-phosphate + ADP + H(+) [RHEA:40323]
  1,2-didecanoyl-sn-glycerol + ATP = 1,2-didecanoyl-sn-glycero-3-phosphate + ADP + H(+) [RHEA:43428]
  1-O-alkyl-2-acyl-sn-glycerol + ATP = 1-O-alkyl-2-acyl-sn-glycero-3-phosphate + ADP + H(+) [RHEA:44072]
  a 1-O-alkyl-sn-glycerol + ATP = a 1-O-alkyl-sn-glycero-3-phosphate + ADP + H(+) [RHEA:16937]
  1-O-hexadecyl-sn-glycerol + ATP = 1-O-hexadecyl-sn-glycero-3-phosphate + ADP + H(+) [RHEA:41672]
  1-O-hexadecyl-2-acetyl-sn-glycerol + ATP = 1-O-hexadecyl-2-acetyl-sn-glycero-3-phosphate + ADP + H(+) [RHEA:41676]
  1-O-hexadecyl-2-(9Z-octadecenoyl)-sn-glycerol + ATP = 1-O-hexadecyl-2-(9Z-octadecenoyl)-sn-glycero-3-phosphate + ADP + H(+) [RHEA:40407]
  1-O-hexadecyl-2-(5Z,8Z,11Z,14Z-eicosatetraenoyl)-sn-glycerol + ATP = 1-O-hexadecyl-2-(5Z,8Z,11Z,14Z-eicosatetraenoyl)-sn-glycero-3-phosphate + ADP + H(+) [RHEA:40403]
  1-hexadecanoyl-2-(9Z-octadecenoyl)-sn-glycerol + ATP = 1-hexadecanoyl-2-(9Z-octadecenoyl)-sn-glycero-3-phosphate + ADP + H(+) [RHEA:43416]
  1-hexadecanoyl-2-(5Z,8Z,11Z,14Z-eicosatetraenoyl)-sn-glycerol + ATP = 1-hexadecanoyl-2-(5Z,8Z,11Z,14Z-eicosatetraenoyl)-sn-glycero-3-phosphate + ADP + H(+) [RHEA:40335]
  1,2-di-(5Z,8Z,11Z,14Z)-eicosatetraenoyl-sn-glycerol + ATP = 1,2-di-(5Z,8Z,11Z,14Z)-eicosatetraenoyl-sn-glycero-3-phosphate + ADP + H(+) [RHEA:40351]
  1-eicosanoyl-2-(5Z,8Z,11Z,14Z)-eicosatetraenoyl-sn-glycerol + ATP = 1-eicosanoyl-2-(5Z,8Z,11Z,14Z)-eicosatetraenoyl-sn-glycero-3-phosphate + ADP + H(+) [RHEA:40331]
  1-octadecanoyl-2-(4Z,7Z,10Z,13Z,16Z,19Z-docosahexaenoyl)-sn-glycerol + ATP = 1-octadecanoyl-2-(4Z,7Z,10Z,13Z,16Z,19Z-docosahexaenoyl)-sn-glycero-3-phosphate + ADP + H(+) [RHEA:40359]
  1-octadecanoyl-2-(9Z-octadecenoyl)-sn-glycerol + ATP = 1-octadecanoyl-2-(9Z-octadecenoyl)-sn-glycero-3-phosphate + ADP + H(+) [RHEA:43424]
  1-(9Z-octadecenoyl)-2-hexadecanoyl-sn-glycerol + ATP = 1-(9Z)-octadecenoyl-2-hexadecanoyl-sn-glycero-3-phosphate + ADP + H(+) [RHEA:43420]
  1,2-ditetradecanoyl-sn-glycerol + ATP = 1,2-ditetradecanoyl-sn-glycero-3-phosphate + ADP + H(+) [RHEA:43444]
Member: diacylglycerol kinase (ATP) (EC 2.7.1.107); alkylglycerol kinase (EC 2.7.1.93). Genes: LOC107656176 (A0A671PY65)
  a 1,2-diacyl-sn-glycerol + ATP = a 1,2-diacyl-sn-glycero-3-phosphate + ADP + H(+) [RHEA:10272]
  1,2-di-(9Z-octadecenoyl)-sn-glycerol + ATP = 1,2-di-(9Z-octadecenoyl)-sn-glycero-3-phosphate + ADP + H(+) [RHEA:40327]
  1-octadecanoyl-2-(5Z,8Z,11Z,14Z-eicosatetraenoyl)-sn-glycerol + ATP = 1-octadecanoyl-2-(5Z,8Z,11Z,14Z-eicosatetraenoyl)-sn-glycero-3-phosphate + ADP + H(+) [RHEA:40323]
  1,2-didecanoyl-sn-glycerol + ATP = 1,2-didecanoyl-sn-glycero-3-phosphate + ADP + H(+) [RHEA:43428]
  1-O-alkyl-2-acyl-sn-glycerol + ATP = 1-O-alkyl-2-acyl-sn-glycero-3-phosphate + ADP + H(+) [RHEA:44072]
  a 1-O-alkyl-sn-glycerol + ATP = a 1-O-alkyl-sn-glycero-3-phosphate + ADP + H(+) [RHEA:16937]
  1-O-hexadecyl-2-acetyl-sn-glycerol + ATP = 1-O-hexadecyl-2-acetyl-sn-glycero-3-phosphate + ADP + H(+) [RHEA:41676]
  1-O-hexadecyl-sn-glycerol + ATP = 1-O-hexadecyl-sn-glycero-3-phosphate + ADP + H(+) [RHEA:41672]
  1-O-hexadecyl-2-(5Z,8Z,11Z,14Z-eicosatetraenoyl)-sn-glycerol + ATP = 1-O-hexadecyl-2-(5Z,8Z,11Z,14Z-eicosatetraenoyl)-sn-glycero-3-phosphate + ADP + H(+) [RHEA:40403]
  1-hexadecanoyl-2-(9Z-octadecenoyl)-sn-glycerol + ATP = 1-hexadecanoyl-2-(9Z-octadecenoyl)-sn-glycero-3-phosphate + ADP + H(+) [RHEA:43416]
  1-O-hexadecyl-2-(9Z-octadecenoyl)-sn-glycerol + ATP = 1-O-hexadecyl-2-(9Z-octadecenoyl)-sn-glycero-3-phosphate + ADP + H(+) [RHEA:40407]
  1-hexadecanoyl-2-(5Z,8Z,11Z,14Z-eicosatetraenoyl)-sn-glycerol + ATP = 1-hexadecanoyl-2-(5Z,8Z,11Z,14Z-eicosatetraenoyl)-sn-glycero-3-phosphate + ADP + H(+) [RHEA:40335]
  1,2-di-(5Z,8Z,11Z,14Z)-eicosatetraenoyl-sn-glycerol + ATP = 1,2-di-(5Z,8Z,11Z,14Z)-eicosatetraenoyl-sn-glycero-3-phosphate + ADP + H(+) [RHEA:40351]
  1-eicosanoyl-2-(5Z,8Z,11Z,14Z)-eicosatetraenoyl-sn-glycerol + ATP = 1-eicosanoyl-2-(5Z,8Z,11Z,14Z)-eicosatetraenoyl-sn-glycero-3-phosphate + ADP + H(+) [RHEA:40331]
  1,2-ditetradecanoyl-sn-glycerol + ATP = 1,2-ditetradecanoyl-sn-glycero-3-phosphate + ADP + H(+) [RHEA:43444]
  1-(9Z-octadecenoyl)-2-hexadecanoyl-sn-glycerol + ATP = 1-(9Z)-octadecenoyl-2-hexadecanoyl-sn-glycero-3-phosphate + ADP + H(+) [RHEA:43420]
  1-octadecanoyl-2-(9Z-octadecenoyl)-sn-glycerol + ATP = 1-octadecanoyl-2-(9Z-octadecenoyl)-sn-glycero-3-phosphate + ADP + H(+) [RHEA:43424]
  1-octadecanoyl-2-(4Z,7Z,10Z,13Z,16Z,19Z-docosahexaenoyl)-sn-glycerol + ATP = 1-octadecanoyl-2-(4Z,7Z,10Z,13Z,16Z,19Z-docosahexaenoyl)-sn-glycero-3-phosphate + ADP + H(+) [RHEA:40359]
Member: diacylglycerol kinase (ATP) (EC 2.7.1.107); alkylglycerol kinase (EC 2.7.1.93). Genes: LOC107671885 (A0A671MV28)
  a 1,2-diacyl-sn-glycerol + ATP = a 1,2-diacyl-sn-glycero-3-phosphate + ADP + H(+) [RHEA:10272]
  1,2-di-(9Z-octadecenoyl)-sn-glycerol + ATP = 1,2-di-(9Z-octadecenoyl)-sn-glycero-3-phosphate + ADP + H(+) [RHEA:40327]
  1-octadecanoyl-2-(5Z,8Z,11Z,14Z-eicosatetraenoyl)-sn-glycerol + ATP = 1-octadecanoyl-2-(5Z,8Z,11Z,14Z-eicosatetraenoyl)-sn-glycero-3-phosphate + ADP + H(+) [RHEA:40323]
  1,2-didecanoyl-sn-glycerol + ATP = 1,2-didecanoyl-sn-glycero-3-phosphate + ADP + H(+) [RHEA:43428]
  1-O-alkyl-2-acyl-sn-glycerol + ATP = 1-O-alkyl-2-acyl-sn-glycero-3-phosphate + ADP + H(+) [RHEA:44072]
  1-O-hexadecyl-2-acetyl-sn-glycerol + ATP = 1-O-hexadecyl-2-acetyl-sn-glycero-3-phosphate + ADP + H(+) [RHEA:41676]
  a 1-O-alkyl-sn-glycerol + ATP = a 1-O-alkyl-sn-glycero-3-phosphate + ADP + H(+) [RHEA:16937]
  1-O-hexadecyl-sn-glycerol + ATP = 1-O-hexadecyl-sn-glycero-3-phosphate + ADP + H(+) [RHEA:41672]
  1-O-hexadecyl-2-(9Z-octadecenoyl)-sn-glycerol + ATP = 1-O-hexadecyl-2-(9Z-octadecenoyl)-sn-glycero-3-phosphate + ADP + H(+) [RHEA:40407]
  1-O-hexadecyl-2-(5Z,8Z,11Z,14Z-eicosatetraenoyl)-sn-glycerol + ATP = 1-O-hexadecyl-2-(5Z,8Z,11Z,14Z-eicosatetraenoyl)-sn-glycero-3-phosphate + ADP + H(+) [RHEA:40403]
  1-hexadecanoyl-2-(9Z-octadecenoyl)-sn-glycerol + ATP = 1-hexadecanoyl-2-(9Z-octadecenoyl)-sn-glycero-3-phosphate + ADP + H(+) [RHEA:43416]
  1,2-dihexadecanoyl-sn-glycerol + ATP = 1,2-dihexadecanoyl-sn-glycero-3-phosphate + ADP + H(+) [RHEA:63324]
  2-(9Z-octadecenoyl)-glycerol + ATP = 2-(9Z-octadecenoyl)-sn-glycero-3-phosphate + ADP + H(+) [RHEA:63328]

Pathway: glycerolipid metabolism (lipid metabolism) in Sinocyclocheilus anshuiensis. (part 1 of 3)
